Organism: Isoalcanivorax pacificus W11-5. Proteins placed by automatic annotation (unreviewed entries).

Member: thymidylate synthase (EC 2.1.1.45). Genes: thyA (S7S_01130, A0A0B4XIX8)
  dUMP + (6R)-5,10-methylene-5,6,7,8-tetrahydrofolate = 7,8-dihydrofolate + dTMP [RHEA:12104]

Pathway: dTTP biosynthesis (pyrimidine metabolism) in Isoalcanivorax pacificus W11-5.
